Siroheme biosynthesis in Fibrisoma montanum

Class: Porphyrin-containing compound metabolism. Proteins placed by automatic annotation (unreviewed entries).

Sub-pathway: sirohydrochlorin from precorrin-2
Step 1 of 1: precorrin-2 dehydrogenase (EC 1.3.1.76). Genes: DYU11_09585 (A0A418MFK4)
  precorrin-2 + NAD(+) = sirohydrochlorin + NADH + 2 H(+) [RHEA:15613]
